# Purine metabolism - Mycoplasma feriruminatoris
KEGG pathway mfer00230
Organism: Mycoplasma feriruminatoris (Prokaryotes > Bacteria > Mycoplasmatota > Mycoplasma)
Projected from a reference pathway through KEGG orthologs, so not all of it need apply to this organism.
Class: Metabolism > Nucleotide metabolism

Adenine ribonucleotide biosynthesis, IMP => ADP,ATP (module M00049, partly present):
1) IMP => N6-(1,2-Dicarboxyethyl)-AMP. GTP + IMP + L-Aspartate <=> GDP + Orthophosphate + N6-(1,2-Dicarboxyethyl)-AMP (R01135, EC 6.3.4.4). Catalysed by adenylosuccinate synthase: purA (D500_00750).
2) N6-(1,2-Dicarboxyethyl)-AMP => AMP. N6-(1,2-Dicarboxyethyl)-AMP <=> Fumarate + AMP (R01083, EC 4.3.2.2). Catalysed by adenylosuccinate lyase: purB (D500_00749).
3) AMP <=> ADP. ATP + AMP <=> 2 ADP (R00127, EC 2.7.4.3). Catalysed by adenylate kinase: D500_00235.
4) ADP <=> ATP. Reaction R00331. No gene is listed for this step.

Further reactions:
* 1-(5'-Phosphoribosyl)-5-amino-4-(N-succinocarboxamide)-imidazole <=> 1-(5'-Phosphoribosyl)-5-amino-4-imidazolecarboxamide. 1-(5'-Phosphoribosyl)-5-amino-4-(N-succinocarboxamide)-imidazole <=> Fumarate + 1-(5'-Phosphoribosyl)-5-amino-4-imidazolecarboxamide (R04559, EC 4.3.2.2). Catalysed by adenylosuccinate lyase: purB.
* Inosine <=> Hypoxanthine. Inosine + Orthophosphate <=> Hypoxanthine + alpha-D-Ribose 1-phosphate (R01863, EC 2.4.2.1). Catalysed by purine-nucleoside phosphorylase: D500_00815.
* GMP <=> GDP. ATP + GMP <=> ADP + GDP (R00332, EC 2.7.4.8). Catalysed by guanylate kinase: gmk (D500_00697).
* Guanosine <=> Guanine. Guanosine + Orthophosphate <=> Guanine + alpha-D-Ribose 1-phosphate (R02147, EC 2.4.2.1). Catalysed by purine-nucleoside phosphorylase: D500_00815.
* D-Ribose 5-phosphate => 5-Phospho-alpha-D-ribose 1-diphosphate. ATP + D-Ribose 5-phosphate <=> AMP + 5-Phospho-alpha-D-ribose 1-diphosphate (R01049, EC 2.7.6.1). Catalysed by ribose-phosphate pyrophosphokinase: prs (D500_00851).
* 1-(5'-Phosphoribosyl)-5-amino-4-imidazolecarboxamide <=> 5-Amino-4-imidazolecarboxyamide. 1-(5'-Phosphoribosyl)-5-amino-4-imidazolecarboxamide + Diphosphate <=> 5-Amino-4-imidazolecarboxyamide + 5-Phospho-alpha-D-ribose 1-diphosphate (R04378, EC 2.4.2.7). Catalysed by adenine phosphoribosyltransferase: apt (D500_00496).
* Hypoxanthine => IMP. IMP + Diphosphate <=> Hypoxanthine + 5-Phospho-alpha-D-ribose 1-diphosphate (R01132, EC 2.4.2.8). Catalysed by hypoxanthine phosphoribosyltransferase: D500_00689, D500_00748.
* Adenine <=> Deoxyadenosine. Deoxyadenosine + Orthophosphate <=> Adenine + 2-Deoxy-D-ribose 1-phosphate (R02557, EC 2.4.2.1). Catalysed by purine-nucleoside phosphorylase: D500_00815.
* Deoxyadenosine => dAMP. ATP + Deoxyadenosine <=> ADP + dAMP (R02089, EC 2.7.1.76). Catalysed by deoxyadenosine/deoxycytidine kinase: D500_00526.
* dAMP <=> dADP. ATP + dAMP <=> ADP + dADP (R01547, EC 2.7.4.3). Catalysed by adenylate kinase: D500_00235.
* Deoxyinosine <=> Hypoxanthine. Deoxyinosine + Orthophosphate <=> Hypoxanthine + 2-Deoxy-D-ribose 1-phosphate (R02748, EC 2.4.2.1). Catalysed by purine-nucleoside phosphorylase: D500_00815.
* AMP <=> Adenine. AMP + Diphosphate <=> Adenine + 5-Phospho-alpha-D-ribose 1-diphosphate (R00190, EC 2.4.2.7). Catalysed by adenine phosphoribosyltransferase: apt.
* Adenosine <=> Adenine. Adenosine + Orthophosphate <=> Adenine + alpha-D-Ribose 1-phosphate (R01561, EC 2.4.2.1). Catalysed by purine-nucleoside phosphorylase: D500_00815.
* Xanthine => Xanthosine 5'-phosphate. Xanthosine 5'-phosphate + Diphosphate <=> Xanthine + 5-Phospho-alpha-D-ribose 1-diphosphate (R02142, EC 2.4.2.8). Catalysed by hypoxanthine phosphoribosyltransferase: D500_00689, D500_00748.
* Xanthosine <=> Xanthine. Xanthosine + Orthophosphate <=> Xanthine + alpha-D-Ribose 1-phosphate (R02297, EC 2.4.2.1). Catalysed by purine-nucleoside phosphorylase: D500_00815.
* Carbamoyl phosphate => HCO3- + Ammonia. ATP + Ammonia + HCO3- <=> ADP + Carbamoyl phosphate + H2O (R00150, EC 2.7.2.2). Catalysed by carbamate kinase: D500_00262, D500_00765.
* ADP => dADP. dADP + Thioredoxin disulfide + H2O <=> Thioredoxin + ADP (R02017, EC 1.17.4.1). Catalysed by ribonucleoside-diphosphate reductase alpha chain: D500_00751; ribonucleoside-diphosphate reductase beta chain: nrdF (D500_00753).
* GMP => IMP. IMP + Ammonia + NADP+ <=> GMP + NADPH + H+ (R01134, EC 1.7.1.7). Catalysed by GMP reductase: guaC (D500_00048).
* Guanine => GMP. GMP + Diphosphate <=> Guanine + 5-Phospho-alpha-D-ribose 1-diphosphate (R01229, EC 2.4.2.8). Catalysed by hypoxanthine phosphoribosyltransferase: D500_00689, D500_00748.
* GDP => dGDP. dGDP + Thioredoxin disulfide + H2O <=> GDP + Thioredoxin (R02019, EC 1.17.4.1). Catalysed by ribonucleoside-diphosphate reductase alpha chain: D500_00751; ribonucleoside-diphosphate reductase beta chain: nrdF.
* dGTP => dGMP. dGTP + H2O <=> dGMP + Diphosphate (R01855, EC 3.6.1.-). Catalysed by XTP/dITP diphosphohydrolase: rdgB (D500_00349).
* dGMP <=> dGDP. ATP + dGMP <=> ADP + dGDP (R02090, EC 2.7.4.8). Catalysed by guanylate kinase: gmk.
* N6-Succino-2-amino-2'-deoxyadenylate => dZMP. N6-Succino-2-amino-2'-deoxyadenylate <=> dZMP + Fumarate (R12851, EC 4.3.2.2). Catalysed by adenylosuccinate lyase: purB.
* dZMP => dZDP. dZMP + ATP <=> dZDP + ADP (R12852, EC 2.7.4.8). Catalysed by guanylate kinase: gmk.
* Deoxyguanosine <=> Guanine. Deoxyguanosine + Orthophosphate <=> Guanine + 2-Deoxy-D-ribose 1-phosphate (R01969, EC 2.4.2.1). Catalysed by purine-nucleoside phosphorylase: D500_00815.
* GTP => Guanosine 3'-diphosphate 5'-triphosphate. ATP + GTP <=> AMP + Guanosine 3'-diphosphate 5'-triphosphate (R00429, EC 2.7.6.5). Catalysed by GTP diphosphokinase / guanosine-3',5'-bis(diphosphate) 3'-diphosphatase: D500_00495.
* Guanosine 3',5'-bis(diphosphate) <=> GDP. Guanosine 3',5'-bis(diphosphate) + H2O <=> GDP + Diphosphate (R00336, EC 3.1.7.2). Catalysed by GTP diphosphokinase / guanosine-3',5'-bis(diphosphate) 3'-diphosphatase: D500_00495.
* ITP => IMP. ITP + H2O <=> IMP + Diphosphate (R00720, EC 3.6.1.66). Catalysed by XTP/dITP diphosphohydrolase: rdgB.
* alpha-D-Ribose 1-phosphate <=> D-Ribose 5-phosphate (R01057, EC 5.4.2.2). Catalysed by phosphoglucomutase: D500_00149.
* XTP => Xanthosine 5'-phosphate. XTP + H2O <=> Xanthosine 5'-phosphate + Diphosphate (R02720, EC 3.6.1.66). Catalysed by XTP/dITP diphosphohydrolase: rdgB.
* dITP => 2'-Deoxyinosine 5'-phosphate. dITP + H2O <=> 2'-Deoxyinosine 5'-phosphate + Diphosphate (R03531, EC 3.6.1.66). Catalysed by XTP/dITP diphosphohydrolase: rdgB.
* 2',3'-Cyclic AMP => 3'-AMP. 2',3'-Cyclic AMP + H2O <=> 3'-AMP (R03537, EC 3.1.4.16). Catalysed by 2',3'-cyclic-nucleotide 2'-phosphodiesterase: D500_00477.
* 2',3'-Cyclic GMP => Guanosine 3'-phosphate. 2',3'-Cyclic GMP + H2O <=> Guanosine 3'-phosphate (R05135, EC 3.1.4.16). Catalysed by 2',3'-cyclic-nucleotide 2'-phosphodiesterase: D500_00477.

Modules complete in this genome:
* PRPP biosynthesis, ribose-5P => PRPP (M00005)
